Organism: Brucella daejeonensis. Proteins placed by automatic annotation (unreviewed entries).

Member: ureidoglycolate lyase (EC 4.3.2.3). Genes: allA (FHS76_003344, A0A7W9EP59)
  (S)-ureidoglycolate = urea + glyoxylate [RHEA:11304]

Pathway: (S)-allantoin degradation (nitrogen metabolism) in Brucella daejeonensis.
